D-xylose degradation in Alternaria burnsii

Class: Carbohydrate metabolism. Proteins placed by automatic annotation (unreviewed entries).

Other members. Genes: GT037_009677 (A0A8H7AYX2)
